Pathway: D-Amino acid metabolism - Vibrio chaetopteri
KEGG pathway vck00470
Organism: Vibrio chaetopteri (Prokaryotes > Bacteria > other Gammaproteobacteria > Vibrio)
The steps and any description are KEGG's general ones. This genome's genes are matched to them by orthology.
Class: Metabolism > Metabolism of other amino acids

[Reactions]
L-Arginine <=> D-Arginine (R00567, EC 5.1.1.10). Catalysed by amino-acid racemase: PG915_16500.
L-Alanine <=> D-Alanine (R00401, EC 5.1.1.1). Catalysed by alanine racemase: alr (PG915_02490).
D-Alanine => D-Alanyl-D-alanine. ATP + 2 D-Alanine <=> ADP + Orthophosphate + D-Alanyl-D-alanine (R01150, EC 6.3.2.4). Catalysed by D-alanine-D-alanine ligase: PG915_23080.
L-Glutamine <=> D-Glutamine (R00579, EC 5.1.1.10). Catalysed by amino-acid racemase: PG915_16500.
D-Glutamine => D-Glutamate. D-Glutamine + H2O <=> D-Glutamate + Ammonia (R01579, EC 3.5.1.2). Catalysed by glutaminase: glsB (PG915_02695).
D-Glutamate => UDP-N-acetylmuramoyl-L-alanyl-D-glutamate. ATP + UDP-N-acetylmuramoyl-L-alanine + D-Glutamate <=> ADP + Orthophosphate + UDP-N-acetylmuramoyl-L-alanyl-D-glutamate (R02783, EC 6.3.2.9). Catalysed by UDP-N-acetylmuramoylalanine--D-glutamate ligase: murD (PG915_03280).
D-Glutamate => N-Acetyl-D-glutamate. D-Glutamate + Acetyl-CoA <=> N-Acetyl-D-glutamate + CoA (R13096, EC 2.3.1.-). Catalysed by D-glutamate N-acetyltransferase: dgcN (PG915_05900).
N-Acetyl-D-glutamate <=> N-Acetyl-L-glutamate (R13097, EC 5.1.1.25). Catalysed by L-Ala-D/L-Glu epimerase / N-acetyl-D-glutamate racemase: dgcA (PG915_05895).
L-Glutamate <=> D-Glutamate (R00260, EC 5.1.1.3). Catalysed by glutamate racemase: murI (PG915_00050).
L-Serine <=> D-Serine (R00589, EC 5.1.1.10). Catalysed by amino-acid racemase: PG915_16500.
L-Ornithine <=> D-Ornithine (R00672, EC 5.1.1.10, 5.1.1.12). Catalysed by ornithine racemase: PG915_23905; amino-acid racemase: PG915_16500.
D-Phenylalanine => Phenylpyruvate. D-Phenylalanine + H2O + Quinone <=> Phenylpyruvate + Ammonia + Hydroquinone (R01374, EC 1.4.5.1). Catalysed by D-amino-acid dehydrogenase: PG915_10350.
L-Cysteine <=> D-Cysteine (R00903, EC 5.1.1.10). Catalysed by amino-acid racemase: PG915_16500.
LL-2,6-Diaminoheptanedioate <=> meso-2,6-Diaminoheptanedioate (R02735, EC 5.1.1.7). Catalysed by diaminopimelate epimerase: dapF (PG915_01295).
meso-2,6-Diaminoheptanedioate => L-Lysine. meso-2,6-Diaminoheptanedioate <=> L-Lysine + CO2 (R00451, EC 4.1.1.20). Catalysed by diaminopimelate decarboxylase: lysA (PG915_01290), PG915_11495, PG915_20580.
L-Lysine <=> D-Lysine (R00460, EC 5.1.1.10). Catalysed by amino-acid racemase: PG915_16500.
